UMP biosynthesis via salvage pathway in Dialister histaminiformans

Class: Pyrimidine metabolism. Proteins placed by automatic annotation (unreviewed entries).

Sub-pathway: UMP from uracil
Step 1 of 1: uracil phosphoribosyltransferase (EC 2.4.2.9). Genes: upp (SAMN02910343_00198, A0A1G5UWQ2)
  UMP + diphosphate = 5-phospho-alpha-D-ribose 1-diphosphate + uracil [RHEA:13017]
